Fatty acid beta-oxidation in Winogradskyella flava

Class: Lipid metabolism. Proteins placed by automatic annotation (unreviewed entries).

Member: 3-hydroxyacyl-CoA dehydrogenase (EC 1.1.1.35). Genes: H7F21_12115 (A0A842IRM4)
  a (3S)-3-hydroxyacyl-CoA + NAD(+) = a 3-oxoacyl-CoA + NADH + H(+) [RHEA:22432]
